Organism: Zea mays P39
Source: MaizeGDB_E2P2_P39 E2P2 pathway table (computationally predicted pathway/genome database)

Steps:
1. L-arginine + H+ => agmatine + CO2 (EC 4.1.1.19; location: periplasm (sensu Gram-negative Bacteria), cytosol)
   enzyme: arginine decarboxylase, encoded by Zm00040ab068320, Zm00040ab127720, Zm00040ab153140, Zm00040ab161090, Zm00040ab169750, Zm00040ab197860, Zm00040ab257370, Zm00040ab402320, Zm00040ab446520
2. H2O + agmatine => ammonium + N-carbamoylputrescine (EC 3.5.3.12)
   enzyme: agmatine deiminase, encoded by Zm00040ab452020
3. 2 H+ + N-carbamoylputrescine + H2O => putrescine + CO2 + ammonium (EC 3.5.1.53)
   enzyme: N-carbamoylputrescine amidase, encoded by Zm00040ab259470
4. H2O + L-arginine => urea + L-ornithine (EC 3.5.3.1)
   enzyme: arginase, encoded by Zm00040ab445890
5. L-ornithine + H+ => putrescine + CO2 (EC 4.1.1.17)
   enzyme: ornithine decarboxylase, encoded by Zm00040ab121320, Zm00040ab340610, Zm00040ab353060
6. S-adenosyl-L-methionine + H+ => S-adenosyl 3-(methylsulfanyl)propylamine + CO2 (EC 4.1.1.50)
   enzyme: adenosylmethionine decarboxylase, encoded by Zm00040ab083690, Zm00040ab183750, Zm00040ab196880, Zm00040ab334100, Zm00040ab334120, Zm00040ab334130, Zm00040ab334150, Zm00040ab334160, Zm00040ab453370
7. putrescine + S-adenosyl 3-(methylsulfanyl)propylamine => H+ + spermidine + S-methyl-5'-thioadenosine (EC 2.5.1.16)
   enzyme: spermidine synthase, encoded by Zm00040ab101610, Zm00040ab218210, Zm00040ab245370, Zm00040ab325160, Zm00040ab453620
8. spermidine + S-adenosyl 3-(methylsulfanyl)propylamine => H+ + spermine + S-methyl-5'-thioadenosine (EC 2.5.1.22)
   enzyme: spermine synthase, encoded by Zm00040ab218210, Zm00040ab245370, Zm00040ab407450

Genes (30): Zm00040ab068320, Zm00040ab127720, Zm00040ab153140, Zm00040ab161090, Zm00040ab169750, Zm00040ab197860, Zm00040ab257370, Zm00040ab402320, Zm00040ab446520, Zm00040ab452020, Zm00040ab259470, Zm00040ab445890, Zm00040ab121320, Zm00040ab340610, Zm00040ab353060, Zm00040ab083690, Zm00040ab183750, Zm00040ab196880, Zm00040ab334100, Zm00040ab334120, Zm00040ab334130, Zm00040ab334150, Zm00040ab334160, Zm00040ab453370, Zm00040ab101610, Zm00040ab218210, Zm00040ab245370, Zm00040ab325160, Zm00040ab453620, Zm00040ab407450

This is the pathway superpathway of polyamine biosynthesis II

Identifier: POLYAMINSYN3-PWY
Synonyms: polyamn
Pathway class: Amide, Amidine, Amine, and Polyamine Biosynthesis
Sub-pathways: spermidine biosynthesis I; putrescine biosynthesis III; putrescine biosynthesis II
Evidence in the reference record: computational

Summary (from the reference record of this pathway):
The polyamines (the most common of which are putrescine, spermidine, and spermine) are a group of positively charged organic polycations that are involved in many biological processes, including binding to nucleic acids, stabilizing membranes, and stimulating several enzymes [PMID 3157043, 4873311, 1409623, 2185470]. While it is clear that polyamines are essential for normal cell growth, we still do not fully understand their specific molecular functions in vivo [PMID 3157043]. putrescine and spermidine are found in all life forms, and spermine is found mostly in eukaryotes. In plants, the biosynthesis of polyamines proceeds through N-carbamoylputrescine. The enzyme involved in reaction from N-carbamoylputrescine to putrescine has recently been described [PMID 12435743].
